# Thiamine metabolism - Rothia aeria
KEGG pathway raj00730
Organism: Rothia aeria (Prokaryotes > Bacteria > Actinomycetota > Rothia)
Projected from a reference pathway through KEGG orthologs, so not all of it need apply to this organism.
Class: Metabolism > Metabolism of cofactors and vitamins

[Thiamine biosynthesis, prokaryotes, AIR (+ DXP/glycine) => TMP/TPP (module M00895, partly present)]
1) Sulfur-carrier protein => Adenylyl-[sulfur-carrier protein]. Reaction R07459. No gene is listed for this step.
2) Adenylyl-[sulfur-carrier protein] => Thiocarboxy-[sulfur-carrier protein]. Reaction R07461. No gene is listed for this step.
3) New starting compound: Glycine => Iminoglycine. Glycine + Oxygen <=> Iminoglycine + Hydrogen peroxide (R07463, EC 1.4.3.19). Catalysed by glycine oxidase: RA11412_2748.
4) 1-Deoxy-D-xylulose 5-phosphate + Iminoglycine + Thiocarboxy-[sulfur-carrier protein] => 2-[(2R,5Z)-2-Carboxy-4-methylthiazol-5(2H)-ylidene]ethyl phosphate. 1-Deoxy-D-xylulose 5-phosphate + Iminoglycine + Thiocarboxy-[sulfur-carrier protein] <=> 2-[(2R,5Z)-2-Carboxy-4-methylthiazol-5(2H)-ylidene]ethyl phosphate + Sulfur-carrier protein + 2 H2O (R10247, EC 2.8.1.10). Catalysed by thiazole synthase: RA11412_2750.
5) 2-[(2R,5Z)-2-Carboxy-4-methylthiazol-5(2H)-ylidene]ethyl phosphate => 2-(2-Carboxy-4-methylthiazol-5-yl)ethyl phosphate. Reaction R09977. No gene is listed for this step.
6) New starting compound: Aminoimidazole ribotide => 4-Amino-2-methyl-5-(phosphooxymethyl)pyrimidine. Reaction R03472. No gene is listed for this step.
7) 4-Amino-2-methyl-5-(phosphooxymethyl)pyrimidine => 4-Amino-5-hydroxymethyl-2-methylpyrimidine diphosphate. ATP + 4-Amino-2-methyl-5-(phosphooxymethyl)pyrimidine <=> ADP + 4-Amino-5-hydroxymethyl-2-methylpyrimidine diphosphate (R04509, EC 2.7.4.7). Catalysed by hydroxymethylpyrimidine/phosphomethylpyrimidine kinase: RA11412_1686.
8) 4-Amino-5-hydroxymethyl-2-methylpyrimidine diphosphate + 2-(2-Carboxy-4-methylthiazol-5-yl)ethyl phosphate => Thiamin monophosphate. 4-Amino-5-hydroxymethyl-2-methylpyrimidine diphosphate + 2-(2-Carboxy-4-methylthiazol-5-yl)ethyl phosphate <=> Thiamin monophosphate + Diphosphate + CO2 (R10712, EC 2.5.1.3). Catalysed by thiamine-phosphate pyrophosphorylase: RA11412_2747.
9) Thiamin monophosphate => Thiamin diphosphate. ATP + Thiamin monophosphate <=> ADP + Thiamin diphosphate (R00617, EC 2.7.4.16). Catalysed by thiamine-monophosphate kinase: RA11412_2093.

[Thiamine salvage pathway, HMP/HET => TMP (module M00899, partly present)]
1) 5-(2-Hydroxyethyl)-4-methylthiazole => 4-Methyl-5-(2-phosphooxyethyl)thiazole. Reaction R04448. No gene is listed for this step.
2) New starting compound: 4-Amino-5-hydroxymethyl-2-methylpyrimidine => 4-Amino-2-methyl-5-(phosphooxymethyl)pyrimidine. ATP + 4-Amino-5-hydroxymethyl-2-methylpyrimidine <=> ADP + 4-Amino-2-methyl-5-(phosphooxymethyl)pyrimidine (R03471, EC 2.7.1.49). Catalysed by hydroxymethylpyrimidine/phosphomethylpyrimidine kinase: RA11412_1686.
3) 4-Amino-2-methyl-5-(phosphooxymethyl)pyrimidine => 4-Amino-5-hydroxymethyl-2-methylpyrimidine diphosphate. Reaction R04509 (RA11412_1686), as in step 7 of module M00895.
4) 4-Amino-5-hydroxymethyl-2-methylpyrimidine diphosphate + 4-Methyl-5-(2-phosphooxyethyl)thiazole => Thiamin monophosphate. 4-Amino-5-hydroxymethyl-2-methylpyrimidine diphosphate + 4-Methyl-5-(2-phosphooxyethyl)thiazole <=> Diphosphate + Thiamin monophosphate (R03223, EC 2.5.1.3). Catalysed by thiamine-phosphate pyrophosphorylase: RA11412_2747.

[Further reactions]
Thiamin monophosphate => Thiamine. Thiamin monophosphate + H2O <=> Thiamine + Orthophosphate (R02135, EC 3.1.3.100). Catalysed by ribosome biogenesis GTPase / thiamine phosphate phosphatase: RA11412_2266.
Thiamin diphosphate => Thiamin monophosphate. Thiamin diphosphate + H2O <=> Thiamin monophosphate + Orthophosphate (R00615, EC 3.6.1.-). Catalysed by ribosome biogenesis GTPase / thiamine phosphate phosphatase: RA11412_2266.
Thiamin diphosphate => Thiamin triphosphate. Thiamin diphosphate + ADP <=> Thiamin triphosphate + AMP (R11319, EC 2.7.4.3). Catalysed by adenylate kinase: RA11412_2547.
D-Glyceraldehyde 3-phosphate + Pyruvate => 1-Deoxy-D-xylulose 5-phosphate. Pyruvate + D-Glyceraldehyde 3-phosphate <=> 1-Deoxy-D-xylulose 5-phosphate + CO2 (R05636, EC 2.2.1.7). Catalysed by 1-deoxy-D-xylulose-5-phosphate synthase: RA11412_2174.
[Enzyme]-cysteine + L-Cysteine => [Enzyme]-S-sulfanylcysteine. [Enzyme]-cysteine + L-Cysteine <=> [Enzyme]-S-sulfanylcysteine + L-Alanine (R07460, EC 2.8.1.7). Catalysed by cysteine desulfurase: RA11412_2308.
